Glutathione metabolism in Enterovibrio nigricans DSM 22720

Class: Sulfur metabolism. Proteins placed by automatic annotation (unreviewed entries).

Member: gamma-glutamyltransferase (EC 2.3.2.2); glutathione gamma-glutamate hydrolase (EC 3.4.19.13). Genes: SAMN02745132_01136 (A0A1T4U9W1)
  an N-terminal (5-L-glutamyl)-[peptide] + an alpha-amino acid = 5-L-glutamyl amino acid + an N-terminal L-alpha-aminoacyl-[peptide] [RHEA:23904]
  glutathione + H2O = L-cysteinylglycine + L-glutamate [RHEA:28807]
  an S-substituted glutathione + H2O = an S-substituted L-cysteinylglycine + L-glutamate [RHEA:59468]
